Salinivibrio kushneri TGB19

Carbohydrate-active enzymes of this genome, by CAZy family (locus or protein name [GenBank protein]).
Taxonomy ID: 1908198
Lineage: cellular organisms; Bacteria; Pseudomonadati; Pseudomonadota; Gammaproteobacteria; Vibrionales; Vibrionaceae; Salinivibrio
Glycoside Hydrolases (GH) in 28 proteins; GlycosylTransferases (GT) in 33 proteins; Polysaccharide Lyases (PL) in 1 proteins; Carbohydrate Esterases (CE) in 2 proteins; Auxiliary Activitys (AA) in 1 proteins; Carbohydrate-Binding Modules (CBM) in 12 proteins

GH1
  O4546_15565 [WBA13231.1]
GH3
  O4546_13220 (NagZ) [WBA13296.1]
GH4
  O4546_10765 [WBA11283.1]
GH9
  O4546_08295 (fragment) [WBA10828.1]
GH13
  O4546_09090 [WBA10969.1]
  O4546_15200 [WBA13539.1]
  O4546_14230 [WBA13482.1]
  O4546_11170 (TreC) [WBA11348.1]
GH18+CBM5+CBM5
  O4546_11645 [WBA11437.1]
GH20
  O4546_12265 [WBA11539.1]
  O4546_08300 [WBA12967.1]
GH23
  O4546_09895 (MltF) [WBA11123.1]
  O4546_02450 (MltC) [WBA12114.1]
  O4546_10340 (SltY) [WBA11201.1]
GH23+CBM50+CBM50+CBM50
  O4546_03440 [WBA12288.1]
GH32
  O4546_13905 [WBA13423.1]
GH73
  O4546_09745 (FlgJ) [WBA11095.1]
GH77
  O4546_14845 (MalQ) [WBA13099.1]
GH102
  O4546_03070 (MltA) [WBA12915.1]
GH103
  O4546_04850 [WBA12542.1]
GHnc
  O4546_02920 [WBA12197.1]
  O4546_07985 [WBA10781.1]
  O4546_08195 (MltG) [WBA10809.1]
  O4546_03675 [WBA12334.1]
GT1
  O4546_11190 [WBA11351.1]
GT2
  O4546_00905 [WBA11830.1]
  O4546_00895 [WBA11828.1]
  O4546_08570 [WBA10880.1]
  O4546_14670 [WBA13067.1]
  O4546_08395 [WBA10846.1]
  O4546_08390 [WBA10845.1]
  O4546_14665 [WBA13066.1]
  O4546_00910 [WBA11831.1]
  O4546_08550 [WBA10876.1]
GT2+GT4
  O4546_08405 [WBA10848.1]
GT4
  O4546_00915 [WBA11832.1]
  O4546_08555 [WBA10877.1]
  O4546_08430 [WBA10853.1]
  O4546_08565 [WBA10879.1]
  O4546_08460 [WBA10858.1]
  O4546_00900 [WBA11829.1]
GT4+GT4
  O4546_08440 [WBA10855.1]
GT9
  O4546_15490 [WBA13218.1]
  O4546_00925 (WaaF) [WBA11834.1]
GT14
  O4546_08575 [WBA10881.1]
GT19
  O4546_03305 (LpxB) [WBA12272.1]
GT28
  O4546_02110 (MurG) [WBA12052.1]
GT30
  O4546_00890 (WaaA) [WBA11827.1]
GT35
  O4546_14850 [WBA13100.1]
GT51
  O4546_01175 [WBA11882.1]
  O4546_02325 (MrcB) [WBA12095.1]
GT107
  O4546_08465 [WBA10859.1]
GT107+GT107
  O4546_08380 [WBA10843.1]
GT119
  O4546_03680 (RodA) [WBA12335.1]
  O4546_02105 (FtsW) [WBA12051.1]
GTnc
  O4546_08885 (PseG) [WBA10934.1]
PLnc
  O4546_08410 [WBA10849.1]
CE9
  O4546_04635 (NagA) [WBA12500.1]
CE11
  O4546_02135 (LpxC) [WBA12057.1]
AA10+CBM5
  O4546_11640 [WBA11436.1]
CBM5+GH18+CBM5
  O4546_11635 [WBA11435.1]
CBM12
  O4546_05615 [WBA12682.1]
CBM48+GH13
  O4546_14815 [WBA13094.1]
  O4546_14840 (GlgB) [WBA13534.1]
  O4546_14860 (PulA) [WBA13102.1]
CBM50
  O4546_04765 (MepM) [WBA12525.1]
  O4546_02815 [WBA12183.1]
  O4546_12785 [WBA11620.1]
CBM50+CBM50+CBM50
  O4546_11705 [WBA11449.1]